Organism: Novosphingobium olei. Proteins placed by automatic annotation (unreviewed entries).

Sub-pathway: GDP-L-fucose from GDP-alpha-D-mannose
Step 2 of 2: GDP-L-fucose synthase (EC 1.1.1.271). Genes: fcl (HHL27_01010, A0A7Y0BKY7)
  GDP-beta-L-fucose + NADP(+) = GDP-4-dehydro-alpha-D-rhamnose + NADPH + H(+) [RHEA:18885]

Pathway: GDP-L-fucose biosynthesis via de novo pathway (nucleotide-sugar biosynthesis) in Novosphingobium olei.
